Organism: Asparagus officinalis
Source: MapMan bin assignment (PLAZA 5.0)

Component cpSRP43 (1):
evm.TU.AsparagusV1_04.2338.V1.1

Component cpSRP54 (2):
evm.TU.AsparagusV1_02.812.V1.1, evm.TU.AsparagusV1_09.63.V1.1

MapMan bin: Protein translocation > chloroplast > thylakoid membrane SRP insertion system > SRP43-SRP54 transit complex
Identifier: 23.1.7.3
Parent bin: Protein translocation > chloroplast > thylakoid membrane SRP insertion system
Child terms with annotated genes: Protein translocation > chloroplast > thylakoid membrane SRP insertion system > SRP43-SRP54 transit complex > component cpSRP43 (1); Protein translocation > chloroplast > thylakoid membrane SRP insertion system > SRP43-SRP54 transit complex > component cpSRP54 (2)
